pAo_RIB40 (panAsp-GEM): Propanoate and butanoate metabolism
Organism: Aspergillus oryzae
11 reactions and 9 genes.

- ATP + CoA + propionate -> AMP + diphosphate + propionyl-CoA in the mitochondrion. Propanoyl CoA synthase (EC 6.2.1.17), encoded by cluster_4435.
- S-adenosyl-L-methionine -> 5'-S-methyl-5'-thioadenosine + 1-aminocyclopropanecarboxylate in the cytoplasm. 1-aminocyclopropane-1-carboxylate synthase (EC 4.4.1.14), no gene assigned.
- 1-aminocyclopropanecarboxylate + H2O -> NH3 + 2-oxobutanoate in the cytoplasm. 1-aminocyclopropane-1-carboxylate deaminase (EC 3.5.99.7), encoded by cluster_11422.
- H2O + oxaloacetate + propionyl-CoA -> 2-methylcitrate + CoA in the peroxisome. Methylcitrate synthase (EC 2.3.3.5), encoded by cluster_8046.
- 2-methylcitrate <-> (Z)-but-2-ene-1,2,3-tricarboxylate + H2O in the peroxisome. Methylcitrate dehydratase (EC 4.2.1.79), encoded by cluster_8357.
- (Z)-but-2-ene-1,2,3-tricarboxylate + H2O <-> (2S,3R)-3-hydroxybutane-1,2,3-tricarboxylate in the peroxisome. Methylisocitrate dehydratase (EC 4.2.1.99), no gene assigned.
- (2S,3R)-3-hydroxybutane-1,2,3-tricarboxylate <-> pyruvate + succinate in the peroxisome. Methylisocitrate lyase (EC 4.1.3.30), encoded by cluster_3056.
- acetoacetate + ATP + CoA -> acetoacetyl-CoA + AMP + diphosphate in the cytoplasm. Acetoacetyl-CoA synthase (EC 6.2.1.16), encoded by cluster_133 or cluster_4704.
- 3-hydroxybutyryl-CoA + NADP(+) <-> acetoacetyl-CoA + NADPH in the mitochondrion. 3-hydroxybutyryl-CoA dehydrogenase (EC 1.1.1.157), encoded by cluster_4437.
- ATP + HCO3 + propionyl-CoA -> ADP + (S)-methylmalonyl-CoA + phosphate in the cytoplasm. Propionyl-CoA carboxylase (EC 6.4.1.3), no gene assigned.
- (S)-methylmalonyl-CoA -> CO2 + propionyl-CoA in the cytoplasm. Methylmalonyl-CoA decarboxylase (EC 4.1.1.41), encoded by cluster_14844.